Putrescine degradation in Spizaetus tyrannus

Class: Amine and polyamine degradation. Proteins placed by automatic annotation (unreviewed entries).

Sub-pathway: N-acetylputrescine from putrescine
Step 1 of 1: diamine N-acetyltransferase (EC 2.3.1.57). Genes: Sat1 (SPITYR_R14074, A0A7L0BHT1)
  an alkane-alpha,omega-diamine + acetyl-CoA = an N-acetylalkane-alpha,omega-diamine + CoA + H(+) [RHEA:11116]
  spermine + acetyl-CoA = N(1)-acetylspermine + CoA + H(+) [RHEA:33099]
  spermidine + acetyl-CoA = N(1)-acetylspermidine + CoA + H(+) [RHEA:28150]
